L-methionine biosynthesis I

Organism: Synechococcus elongatus PCC 7942
Source: SynelCyc 26.5
This pathway was predicted computationally in this organism.

Reactions in order:
1. L-homoserine + succinyl-CoA => O-succinyl-L-homoserine + coenzyme A (EC 2.3.1.46; HOMSUCTRAN-RXN)
   enzyme: homoserine O-succinyltransferase, encoded by metA (SYNPCC7942_0371); located in cytosol
2. L-cysteine + O-succinyl-L-homoserine => H+ + succinate + L-cystathionine (EC 2.5.1.48; O-SUCCHOMOSERLYASE-RXN)
   enzyme: O-succinylhomoserine(thiol)-lyase, encoded by metY (SYNPCC7942_0370); evidence: computational, PMID 15189570
3. L-cystathionine => H+ + 2-aminoprop-2-enoate + L-homocysteine (EC 4.4.1.8; RXN-15131)
   enzyme: L-cysteine/cystine lyase, encoded by csdB (SYNPCC7942_1255)
4. L-homocysteine + a 5-methyltetrahydrofolate => L-methionine + a tetrahydrofolate (EC 2.1.1.13; HOMOCYSMETB12-RXN)
   enzyme: 5-methyltetrahydrofolate--homocysteine methyltransferase, encoded by metH (SYNPCC7942_1372)
5. N5-methyl--tetrahydropteroyl tri-L-glutamate + L-homocysteine => tetrahydropteroyl tri-L-glutamate + L-methionine (EC 2.1.1.14; HOMOCYSMET-RXN)
   no enzyme is linked to this step in the database
   follows step 3

Genes (4): metA, metY, csdB, metH

Identifier: HOMOSER-METSYN-PWY
Synonyms: L-methionine biosynthesis from L-homoserine; L-methionine biosynthesis by transsulfuration
Pathway class: L-methionine De Novo Biosynthesis
Part of: superpathway of S-adenosyl-L-methionine biosynthesis; superpathway of L-methionine biosynthesis (transsulfuration)
Linked pathways: L-homoserine -> L-homoserine biosynthesis
Evidence: computational
